Glutathione metabolism in Roseburia intestinalis ERR2230070
Subsystem of AGORA2 Roseburia intestinalis ERR2230070, a genome-scale metabolic model of Roseburia intestinalis ERR2230070, version 2.01. It holds 4 reactions and 3 genes.

reaction | equation | compartment | EC | gene rule | PMID
Alanyl Aminopeptidase (Cys-Gly) | L-cysteinylglycine + Water → L-cysteine + Glycine | cytosol | 3.4.11.1, 3.4.11.2, 3.4.11.23, 3.4.13.-, 3.4.13.18 | (ERR2230070.contigs.RAST.CDS.3852 or ERR2230070.contigs.RAST.CDS.907) or ERR2230070.contigs.RAST.CDS.3371 | -
Gamma-Glutamylcysteine Synthetase | ATP + L-cysteine + L-glutamate → ADP + gamma-L-Glutamyl-L-cysteine + proton + hydrogenphosphate | cytosol | 6.3.2.2 | - | -
Glutathione Synthetase | ATP + gamma-L-Glutamyl-L-cysteine + Glycine → ADP + Reduced glutathione + proton + hydrogenphosphate | cytosol | 6.3.2.3 | - | -
Gamma-glutamyltransferase | L-cysteinylglycine + L-glutamate → Reduced glutathione + Water | cytosol | 2.3.2.2 | - | -

Genes: ERR2230070.contigs.RAST.CDS.3852, ERR2230070.contigs.RAST.CDS.907, ERR2230070.contigs.RAST.CDS.3371